A KEGG organism pathway
Organism: Acinetobacter wanghuae (Prokaryotes > Bacteria > other Gammaproteobacteria > Acinetobacter)
Genes are placed on KEGG's reference pathway by orthology. The organism may not use every step.

## Reaction sequence 1
(1) L-Aspartate => 4-Phospho-L-aspartate. ATP + L-Aspartate <=> ADP + 4-Phospho-L-aspartate (R00480, EC 2.7.2.4). Catalysed by aspartate kinase: GFH30_08265.
(2) 4-Phospho-L-aspartate => L-Aspartate 4-semialdehyde. L-Aspartate 4-semialdehyde + Orthophosphate + NADP+ <=> 4-Phospho-L-aspartate + NADPH + H+ (R02291, EC 1.2.1.11). Catalysed by aspartate-semialdehyde dehydrogenase: asd (GFH30_01875).
(3) L-Aspartate 4-semialdehyde => (2S,4S)-4-Hydroxy-2,3,4,5-tetrahydrodipicolinate. L-Aspartate 4-semialdehyde + Pyruvate <=> (2S,4S)-4-Hydroxy-2,3,4,5-tetrahydrodipicolinate + H2O (R10147, EC 4.3.3.7). Catalysed by 4-hydroxy-tetrahydrodipicolinate synthase: GFH30_00305.
(4) (2S,4S)-4-Hydroxy-2,3,4,5-tetrahydrodipicolinate => 2,3,4,5-Tetrahydrodipicolinate. 2,3,4,5-Tetrahydrodipicolinate + NAD+ + H2O <=> (2S,4S)-4-Hydroxy-2,3,4,5-tetrahydrodipicolinate + NADH + H+ (R04198, EC 1.17.1.8). Catalysed by 4-hydroxy-tetrahydrodipicolinate reductase: dapB (GFH30_12995). Alternatively: 2,3,4,5-Tetrahydrodipicolinate + NADP+ + H2O <=> (2S,4S)-4-Hydroxy-2,3,4,5-tetrahydrodipicolinate + NADPH + H+ (R04199, EC 1.17.1.8). Catalysed by 4-hydroxy-tetrahydrodipicolinate reductase: dapB.
(5) 2,3,4,5-Tetrahydrodipicolinate => N-Succinyl-2-L-amino-6-oxoheptanedioate. Succinyl-CoA + 2,3,4,5-Tetrahydrodipicolinate + H2O <=> CoA + N-Succinyl-2-L-amino-6-oxoheptanedioate (R04365, EC 2.3.1.117). Catalysed by 2,3,4,5-tetrahydropyridine-2,6-dicarboxylate N-succinyltransferase: dapD (GFH30_08820).
(6) N-Succinyl-2-L-amino-6-oxoheptanedioate <=> N-Succinyl-LL-2,6-diaminoheptanedioate. N-Succinyl-LL-2,6-diaminoheptanedioate + 2-Oxoglutarate <=> N-Succinyl-2-L-amino-6-oxoheptanedioate + L-Glutamate (R04475, EC 2.6.1.17). Catalysed by acetylornithine/N-succinyldiaminopimelate aminotransferase: GFH30_04840; N-succinyldiaminopimelate aminotransferase: dapC (GFH30_08120).
(7) N-Succinyl-LL-2,6-diaminoheptanedioate => LL-2,6-Diaminoheptanedioate. N-Succinyl-LL-2,6-diaminoheptanedioate + H2O <=> Succinate + LL-2,6-Diaminoheptanedioate (R02734, EC 3.5.1.18). Catalysed by succinyl-diaminopimelate desuccinylase: dapE (GFH30_09865).
(8) LL-2,6-Diaminoheptanedioate <=> meso-2,6-Diaminoheptanedioate (R02735, EC 5.1.1.7). Catalysed by diaminopimelate epimerase: dapF (GFH30_09150).
(9) meso-2,6-Diaminoheptanedioate => L-Lysine. meso-2,6-Diaminoheptanedioate <=> L-Lysine + CO2 (R00451, EC 4.1.1.20). Catalysed by diaminopimelate decarboxylase: lysA (GFH30_09155).

## Further reactions
* meso-2,6-Diaminoheptanedioate => UDP-N-acetylmuramoyl-L-alanyl-gamma-D-glutamyl-meso-2,6-diaminopimelate. ATP + UDP-N-acetylmuramoyl-L-alanyl-D-glutamate + meso-2,6-Diaminoheptanedioate <=> ADP + Orthophosphate + UDP-N-acetylmuramoyl-L-alanyl-gamma-D-glutamyl-meso-2,6-diaminopimelate (R02788, EC 6.3.2.13). Catalysed by UDP-N-acetylmuramoyl-L-alanyl-D-glutamate--2,6-diaminopimelate ligase: GFH30_11835.
* UDP-N-acetylmuramoyl-L-alanyl-gamma-D-glutamyl-meso-2,6-diaminopimelate => UDP-N-acetylmuramoyl-L-alanyl-D-glutamyl-6-carboxy-L-lysyl-D-alanyl-D-alanine. ATP + UDP-N-acetylmuramoyl-L-alanyl-gamma-D-glutamyl-meso-2,6-diaminopimelate + D-Alanyl-D-alanine <=> ADP + Orthophosphate + UDP-N-acetylmuramoyl-L-alanyl-D-glutamyl-6-carboxy-L-lysyl-D-alanyl-D-alanine (R04617, EC 6.3.2.10). Catalysed by UDP-N-acetylmuramoyl-tripeptide--D-alanyl-D-alanine ligase: murF (GFH30_11830).
* L-Homoserine <=> L-Aspartate 4-semialdehyde. L-Homoserine + NAD+ <=> L-Aspartate 4-semialdehyde + NADH + H+ (R01773, EC 1.1.1.3). Catalysed by homoserine dehydrogenase: GFH30_12170.
* L-Homoserine <=> L-Aspartate 4-semialdehyde. L-Homoserine + NADP+ <=> L-Aspartate 4-semialdehyde + NADPH + H+ (R01775, EC 1.1.1.3). Catalysed by homoserine dehydrogenase: GFH30_12170.

Name of this pathway: Lysine biosynthesis - Acinetobacter wanghuae
KEGG pathway awg00300
Class: Metabolism > Amino acid metabolism

## Modules complete in this genome
* Lysine biosynthesis, succinyl-DAP pathway, aspartate => lysine (M00016)
